IMP biosynthesis via salvage pathway in Flavobacterium weaverense

Class: Purine metabolism. Proteins placed by automatic annotation (unreviewed entries).

Sub-pathway: IMP from hypoxanthine
Step 1 of 1: hypoxanthine phosphoribosyltransferase (EC 2.4.2.8). Genes: BC961_2090 (A0A3L9ZPM8)
  GMP + diphosphate = guanine + 5-phospho-alpha-D-ribose 1-diphosphate [RHEA:25424]
  IMP + diphosphate = hypoxanthine + 5-phospho-alpha-D-ribose 1-diphosphate [RHEA:17973]
